Mureine biosynthesis in Hyphococcus flavus MCCC 1K03223

Genome GCF_028748065.1 (Alphaproteobacteria); 10 of 11 orthologous groups present.

- MurA, UDP-N-acetylglucosamine enolpyruvyl transferase (COG0766; EC 2.5.1.7): PUV54_RS14795 (WP_274493054.1, 419 aa)
  phosphoenolpyruvate + UDP-N-acetyl-alpha-D-glucosamine = UDP-N-acetyl-3-O-(1-carboxyvinyl)-alpha-D-glucosamine + phosphate
- MurB, UDP-N-acetylmuramate dehydrogenase (COG0812; 1.3.1.98): PUV54_RS10550 (WP_274492199.1, 306 aa)
  UDP-N-acetyl-alpha-D-muramate + NADP(+) = UDP-N-acetyl-3-O-(1-carboxyvinyl)-alpha-D-glucosamine + NADPH + H(+)
- MurC, UDP-N-acetylmuramate-alanine ligase (COG0773; EC 6.3.2.8): PUV54_RS04455 (WP_274494367.1, 464 aa), PUV54_RS10540 (WP_274492197.1, 482 aa)
  UDP-N-acetyl-alpha-D-muramate + L-alanine + ATP = UDP-N-acetyl-alpha-D-muramoyl-L-alanine + ADP + phosphate + H(+)
- MurD, UDP-N-acetylmuramoylalanine-D-glutamate ligase (COG0771; EC 6.3.2.9): PUV54_RS10525 (WP_274492194.1, 470 aa)
  UDP-N-acetyl-alpha-D-muramoyl-L-alanine + D-glutamate + ATP = UDP-N-acetyl-alpha-D-muramoyl-L-alanyl-D-glutamate + ADP + phosphate + H(+)
- MurE, UDP-N-acetylmuramyl tripeptide synthase (COG0769; EC 6.3.2.13): PUV54_RS10510 (WP_274492190.1, 479 aa)
  UDP-N-acetyl-alpha-D-muramoyl-L-alanyl-D-glutamate + meso-2,6-diaminopimelate + ATP = UDP-N-acetyl-alpha-D-muramoyl-L-alanyl-gamma-D-glutamyl-meso-2,6-diaminopimelate + ADP + phosphate + H(+)
- MurF, UDP-N-acetylmuramyl pentapeptide synthase (COG0770; EC 6.3.2.10): PUV54_RS10515 (WP_274492191.1, 486 aa)
  UDP-N-acetyl-alpha-D-muramoyl-L-alanyl-gamma-D-glutamyl-L-lysine + D-alanyl-D-alanine + ATP = UDP-N-acetyl-alpha-D-muramoyl-L-alanyl-gamma-D-glutamyl-L-lysyl-D-alanyl-D-alanine + ADP + phosphate + H(+)
- Rfe, UDP-N-acetylmuramyl pentapeptide phosphotransferase/UDP-N-acetylglucosamine-1-phosphate transferase (COG0472; EC 2.7.8.13): PUV54_RS08375 (WP_274495182.1, 375 aa), PUV54_RS10520 (WP_274492193.1, 377 aa)
  UDP-N-acetyl-alpha-D-muramoyl-L-alanyl-gamma-D-glutamyl-L-lysyl-D-alanyl-D-alanine + di-trans,octa-cis-undecaprenyl phosphate = Mur2Ac(oyl-L-Ala-gamma-D-Glu-L-Lys-D-Ala-D-Ala)-di-trans,octa-cis-undecaprenyl diphosphate + UMP
- MurG, UDP-N-acetylglucosamine:LPS N-acetylglucosamine transferase (COG0707; EC 2.4.1.227): PUV54_RS10535 (WP_274492196.1, 362 aa)
  Mur2Ac(oyl-L-Ala-gamma-D-Glu-L-Lys-D-Ala-D-Ala)-di-trans,octa-cis-undecaprenyl diphosphate + UDP-N-acetyl-alpha-D-glucosamine = beta-D-GlcNAc-(1->4)-Mur2Ac(oyl-L-Ala-gamma-D-Glu-L-Lys-D-Ala-D-Ala)-di-trans,octa-cis-undecaprenyl diphosphate + UDP + H(+)
- DdlA, D-alanine-D-alanine ligase (COG1181; EC 6.3.2.4): PUV54_RS10555 (WP_274492200.1, 308 aa), PUV54_RS14035 (WP_274492893.1, 340 aa)
  2 D-alanine + ATP = D-alanyl-D-alanine + ADP + phosphate + H(+)
- Alr, Alanine racemase (COG0787; EC 5.1.1.1): PUV54_RS12290 (WP_274492546.1, 360 aa)
  L-alanine = D-alanine
Not found in this genome: MurI (COG0796)
